GMP biosynthesis in Melioribacter roseus P3M-2

Class: Purine metabolism. Proteins placed by automatic annotation (unreviewed entries).

Sub-pathway: GMP from XMP (L-Gln route)
Step 1 of 1: GMP synthase (glutamine-hydrolyzing) (EC 6.3.5.2). Genes: guaA (MROS_2293, I7A2U7)
  XMP + L-glutamine + ATP + H2O = GMP + L-glutamate + AMP + diphosphate + 2 H(+) [RHEA:11680]
